Pathway: Inositol phosphate metabolism - Isorropodon fossajaponicum endosymbiont
KEGG pathway ifo00562
Organism: Isorropodon fossajaponicum endosymbiont (Prokaryotes > Bacteria > other Gammaproteobacteria > unclassified Gammaproteobacteria)
The steps and any description are KEGG's general ones. This genome's genes are matched to them by orthology.
Class: Metabolism > Carbohydrate metabolism

Reactions:
* 1D-myo-Inositol 3-phosphate => myo-Inositol. 1D-myo-Inositol 3-phosphate + H2O <=> myo-Inositol + Orthophosphate (R01187, EC 3.1.3.25). Catalysed by myo-inositol-1(or 4)-monophosphatase: suhB (CVFO_0682).
* Inositol 1-phosphate => myo-Inositol. Inositol 1-phosphate + H2O <=> myo-Inositol + Orthophosphate (R01185, EC 3.1.3.25). Catalysed by myo-inositol-1(or 4)-monophosphatase: suhB.
* myo-Inositol 4-phosphate => myo-Inositol. myo-Inositol 4-phosphate + H2O <=> myo-Inositol + Orthophosphate (R01186, EC 3.1.3.25). Catalysed by myo-inositol-1(or 4)-monophosphatase: suhB.
